A KEGG organism pathway
Organism: Acropora muricata (staghorn coral) (Eukaryotes > Animals > other Eumetazoa > Cnidarians)
The steps and any description are KEGG's general ones. This genome's genes are matched to them by orthology.
Only part of this genome's gene assignments is listed here.

Reactions:
* L-Threonine => 2-Oxobutanoate. L-Threonine <=> 2-Oxobutanoate + Ammonia (R00996, EC 4.3.1.19). Catalysed by threonine dehydratase: 136898738.

The pathway described above: Valine, leucine and isoleucine biosynthesis - Acropora muricata (staghorn coral)
KEGG pathway amua00290
Class: Metabolism > Amino acid metabolism
